Acetyl-CoA biosynthesis in Isoptericola variabilis 225

Class: Metabolic intermediate biosynthesis. Proteins placed by automatic annotation (unreviewed entries).

Sub-pathway: acetyl-CoA from acetate
Step 1 of 2: acetate kinase (EC 2.7.2.1). Genes: ackA (Isova_0728, F6FWU2)
  acetate + ATP = acetyl phosphate + ADP [RHEA:11352]
Step 2 of 2: phosphate acetyltransferase (EC 2.3.1.8). Genes: Isova_0729 (F6FWU3)
  acetyl-CoA + phosphate = acetyl phosphate + CoA [RHEA:19521]
